MapMan bin: Protein homeostasis > ubiquitin-proteasome system > ubiquitin-fold protein deconjugation > RUB deconjugation > COP9 signalosome complex > component CSN7
Species: Olea europaea
Database: MapMan bin assignment (PLAZA 5.0)
Identifier: 19.2.3.3.1.7
Parent bin: Protein homeostasis > ubiquitin-proteasome system > ubiquitin-fold protein deconjugation > RUB deconjugation > COP9 signalosome complex

Genes assigned to this bin (3):
- Oeu063237.1
- Oeu020085.3
- Oeu000052.1
